FAD biosynthesis in Jeotgalibacillus soli

Class: Cofactor biosynthesis. Proteins placed by automatic annotation (unreviewed entries).

Sub-pathway: FAD from FMN
Step 1 of 1: FAD synthase (EC 2.7.7.2). Genes: KP78_26650 (A0A0C2VKZ6)
  FMN + ATP + H(+) = FAD + diphosphate [RHEA:17237]
Step 1 of 1: FAD synthase (EC 2.7.7.2); riboflavin kinase (EC 2.7.1.26). Genes: KP78_24760 (A0A0C2V7J9)
  FMN + ATP + H(+) = FAD + diphosphate [RHEA:17237]
  riboflavin + ATP = FMN + ADP + H(+) [RHEA:14357]
